Tetrahydrofolate interconversion in Tribonema minus

Class: One-carbon metabolism. Proteins placed by automatic annotation (unreviewed entries).

Member: glycine hydroxymethyltransferase (EC 2.1.2.1). Genes: JKP88DRAFT_221008 (A0A835YWD3), JKP88DRAFT_321160 (A0A836CDU7)
  (6R)-5,10-methylene-5,6,7,8-tetrahydrofolate + glycine + H2O = (6S)-5,6,7,8-tetrahydrofolate + L-serine [RHEA:15481]
Other members. Genes: JKP88DRAFT_270910 (A0A835YII2), JKP88DRAFT_270930 (A0A835YSY4), JKP88DRAFT_183877 (A0A836C869), JKP88DRAFT_236248 (A0A836CHR3), JKP88DRAFT_309165 (A0A836CIM9)
